L-threonine biosynthesis in Cudoniella acicularis

Class: Amino-acid biosynthesis. Proteins placed by automatic annotation (unreviewed entries).

Sub-pathway: L-threonine from L-aspartate
Step 2 of 5: aspartate-semialdehyde dehydrogenase (EC 1.2.1.11). Genes: G7Y89_g8142 (A0A8H4W3V7)
  L-aspartate 4-semialdehyde + phosphate + NADP(+) = 4-phospho-L-aspartate + NADPH + H(+) [RHEA:24284]
Step 3 of 5: homoserine dehydrogenase (EC 1.1.1.3). Genes: G7Y89_g9090 (A0A8H4RGW2)
  L-homoserine + NADP(+) = L-aspartate 4-semialdehyde + NADPH + H(+) [RHEA:15761]
Step 4 of 5: homoserine kinase (EC 2.7.1.39). Genes: G7Y89_g14914 (A0A8H4QWB1)
  L-homoserine + ATP = O-phospho-L-homoserine + ADP + H(+) [RHEA:13985]
Step 5 of 5: threonine synthase (EC 4.2.3.1). Genes: G7Y89_g11073 (A0A8H4RDW0)
  O-phospho-L-homoserine + H2O = L-threonine + phosphate [RHEA:10840]
